A KEGG organism pathway
Organism: Pseudoxanthomonas japonensis (Prokaryotes > Bacteria > other Gammaproteobacteria > Pseudoxanthomonas)
The steps and any description are KEGG's general ones. This genome's genes are matched to them by orthology.
Only part of this genome's gene assignments is listed here.

Reaction sequence 1
1) L-Aspartate => Iminoaspartate. L-Aspartate + Oxygen <=> Iminoaspartate + Hydrogen peroxide (R00481, EC 1.4.3.16). Catalysed by L-aspartate oxidase: LAG73_07805.
2) Iminoaspartate => Quinolinate. Quinolinate + 2 H2O + Orthophosphate <=> Iminoaspartate + Glycerone phosphate (R04292, EC 2.5.1.72). Catalysed by quinolinate synthase: nadA (LAG73_07800).
3) Quinolinate => Nicotinate D-ribonucleotide. Nicotinate D-ribonucleotide + Diphosphate + CO2 <=> Quinolinate + 5-Phospho-alpha-D-ribose 1-diphosphate (R03348, EC 2.4.2.19). Catalysed by nicotinate-nucleotide pyrophosphorylase (carboxylating): nadC (LAG73_03375).
4) Nicotinate D-ribonucleotide <=> Deamino-NAD+. ATP + Nicotinate D-ribonucleotide <=> Diphosphate + Deamino-NAD+ (R03005, EC 2.7.7.18). Catalysed by nicotinate-nucleotide adenylyltransferase: nadD (LAG73_03890).
5) Deamino-NAD+ => NAD+. ATP + Deamino-NAD+ + Ammonia <=> AMP + Diphosphate + NAD+ (R00189, EC 6.3.1.5). Catalysed by NAD+ synthase: nadE (LAG73_04620). Alternatively: ATP + Deamino-NAD+ + L-Glutamine + H2O <=> AMP + Diphosphate + NAD+ + L-Glutamate (R00257, EC 6.3.5.1). Catalysed by NAD+ synthase (glutamine-hydrolysing): LAG73_13590.

Further reactions
- Succinate semialdehyde => Succinate. Succinate semialdehyde + NAD+ + H2O <=> Succinate + NADH + H+ (R00713, EC 1.2.1.16). Catalysed by succinate-semialdehyde dehydrogenase / glutarate-semialdehyde dehydrogenase: LAG73_10795.
- Succinate semialdehyde => Succinate. Succinate semialdehyde + NADP+ + H2O <=> Succinate + NADPH + H+ (R00714, EC 1.2.1.16, 1.2.1.79). Catalysed by succinate-semialdehyde dehydrogenase / glutarate-semialdehyde dehydrogenase: LAG73_10795.
- Nicotinate D-ribonucleotide <=> Nicotinate. Nicotinate D-ribonucleotide + Diphosphate + ADP + Orthophosphate <=> Nicotinate + 5-Phospho-alpha-D-ribose 1-diphosphate + ATP + H2O + H+ (R01724, EC 6.3.4.21). Catalysed by nicotinate phosphoribosyltransferase: pncB (LAG73_13895).
- Nicotinate D-ribonucleotide => Nicotinate D-ribonucleoside. Nicotinate D-ribonucleotide + H2O <=> Nicotinate D-ribonucleoside + Orthophosphate (R03346, EC 3.1.3.5). Catalysed by 5'-nucleotidase: LAG73_06380; 5'/3'-nucleotidase: surE (LAG73_11670).
- Deamino-NAD+ => Nicotinate D-ribonucleotide. Deamino-NAD+ + H2O <=> AMP + Nicotinate D-ribonucleotide (R03004, EC 3.6.1.22, 3.6.1.9). Catalysed by NAD+ diphosphatase: nudC (LAG73_00655); nucleoside triphosphate diphosphatase: mazG (LAG73_13245).
- NAD+ => Nicotinamide D-ribonucleotide. NAD+ + H2O <=> AMP + Nicotinamide D-ribonucleotide (R00103, EC 3.6.1.22, 3.6.1.9). Catalysed by NAD+ diphosphatase: nudC; nucleoside triphosphate diphosphatase: mazG.
- Nicotinamide D-ribonucleotide <=> NAD+. ATP + Nicotinamide D-ribonucleotide <=> Diphosphate + NAD+ (R00137, EC 2.7.7.18). Catalysed by nicotinate-nucleotide adenylyltransferase: nadD.
- NAD+ => NADP+. ATP + NAD+ <=> ADP + NADP+ (R00104, EC 2.7.1.23). Catalysed by NAD+ kinase: LAG73_06370.
- NAD+ <=> NADP+. NADPH + NAD+ + H+ <=> NADP+ + NADH + H+ (R13176, EC 7.1.1.1). Catalysed by proton-translocating NAD(P)+ transhydrogenase subunit alpha: LAG73_12900, LAG73_12925; proton-translocating NAD(P)+ transhydrogenase subunit beta: LAG73_12895.
- Nicotinamide D-ribonucleotide => Nicotinate D-ribonucleotide. Nicotinamide D-ribonucleotide + H2O <=> Nicotinate D-ribonucleotide + Ammonia (R02322, EC 3.5.1.42). Catalysed by nicotinamide-nucleotide amidase: LAG73_04535.
- Nicotinamide D-ribonucleotide => Nicotinamide-beta-riboside. Nicotinamide D-ribonucleotide + H2O <=> Nicotinamide-beta-riboside + Orthophosphate (R02323, EC 3.1.3.5). Catalysed by 5'-nucleotidase: LAG73_06380; 5'/3'-nucleotidase: surE.

The pathway described above: Nicotinate and nicotinamide metabolism - Pseudoxanthomonas japonensis
KEGG pathway pjp00760
Class: Metabolism > Metabolism of cofactors and vitamins

Modules complete in this genome
- NAD biosynthesis, aspartate => quinolinate => NAD (M00115)
